A KEGG organism pathway
Organism: Flavobacterium pallidum (Prokaryotes > Bacteria > Bacteroidota > Flavobacterium)
Derived from the reference map by orthology, which does not show that the pathway is active here.

[Reactions]
  UDP-N-acetyl-alpha-D-glucosamine => UDP-N-acetyl-3-(1-carboxyvinyl)-D-glucosamine. Phosphoenolpyruvate + UDP-N-acetyl-alpha-D-glucosamine <=> UDP-N-acetyl-3-(1-carboxyvinyl)-D-glucosamine + Orthophosphate (R00660, EC 2.5.1.7). Catalysed by UDP-N-acetylglucosamine 1-carboxyvinyltransferase: murA (HYN49_14955).
  UDP-N-acetyl-3-(1-carboxyvinyl)-D-glucosamine => UDP-N-acetylmuramate. UDP-N-acetylmuramate + NAD+ <=> UDP-N-acetyl-3-(1-carboxyvinyl)-D-glucosamine + NADH + H+ (R03191, EC 1.3.1.98). Catalysed by UDP-N-acetylmuramate dehydrogenase: HYN49_07945.
  UDP-N-acetylmuramate => UDP-N-acetylmuramoyl-L-alanine. ATP + UDP-N-acetylmuramate + L-Alanine <=> ADP + Orthophosphate + UDP-N-acetylmuramoyl-L-alanine (R03193, EC 6.3.2.8). Catalysed by UDP-N-acetylmuramate--alanine ligase: HYN49_01360.
  UDP-N-acetylmuramoyl-L-alanine => UDP-N-acetylmuramoyl-L-alanyl-D-glutamate. ATP + UDP-N-acetylmuramoyl-L-alanine + D-Glutamate <=> ADP + Orthophosphate + UDP-N-acetylmuramoyl-L-alanyl-D-glutamate (R02783, EC 6.3.2.9). Catalysed by UDP-N-acetylmuramoylalanine--D-glutamate ligase: murD (HYN49_01375).
  UDP-N-acetylmuramoyl-L-alanyl-gamma-D-glutamyl-L-lysine + D-Alanyl-D-alanine => UDPMurNAc(oyl-L-Ala-D-gamma-Glu-L-Lys-D-Ala-D-Ala). ATP + UDP-N-acetylmuramoyl-L-alanyl-gamma-D-glutamyl-L-lysine + D-Alanyl-D-alanine <=> ADP + Orthophosphate + UDPMurNAc(oyl-L-Ala-D-gamma-Glu-L-Lys-D-Ala-D-Ala) (R04573, EC 6.3.2.10). Catalysed by Alr-MurF fusion protein: HYN49_04160; UDP-N-acetylmuramoyl-tripeptide--D-alanyl-D-alanine ligase: HYN49_06515.
  UDPMurNAc(oyl-L-Ala-D-gamma-Glu-L-Lys-D-Ala-D-Ala) + di-trans,poly-cis-Undecaprenyl phosphate => MurAc(oyl-L-Ala-D-gamma-Glu-L-Lys-D-Ala-D-Ala)-diphospho-undecaprenol. UDPMurNAc(oyl-L-Ala-D-gamma-Glu-L-Lys-D-Ala-D-Ala) + di-trans,poly-cis-Undecaprenyl phosphate <=> UMP + MurAc(oyl-L-Ala-D-gamma-Glu-L-Lys-D-Ala-D-Ala)-diphospho-undecaprenol (R05629, EC 2.7.8.13). Catalysed by phospho-N-acetylmuramoyl-pentapeptide-transferase: HYN49_01380.
  MurAc(oyl-L-Ala-D-gamma-Glu-L-Lys-D-Ala-D-Ala)-diphospho-undecaprenol => Undecaprenyl-diphospho-N-acetylmuramoyl-(N-acetylglucosamine)-L-alanyl-gamma-D-glutamyl-L-lysyl-D-alanyl-D-alanine. MurAc(oyl-L-Ala-D-gamma-Glu-L-Lys-D-Ala-D-Ala)-diphospho-undecaprenol + UDP-N-acetyl-alpha-D-glucosamine <=> Undecaprenyl-diphospho-N-acetylmuramoyl-(N-acetylglucosamine)-L-alanyl-gamma-D-glutamyl-L-lysyl-D-alanyl-D-alanine + UDP (R05662, EC 2.4.1.227). Catalysed by UDP-N-acetylglucosamine--N-acetylmuramyl-(pentapeptide) pyrophosphoryl-undecaprenol N-acetylglucosamine transferase: murG (HYN49_01365).
  UDP-N-acetylmuramoyl-L-alanyl-D-glutamate => UDP-N-acetylmuramoyl-L-alanyl-gamma-D-glutamyl-meso-2,6-diaminopimelate. ATP + UDP-N-acetylmuramoyl-L-alanyl-D-glutamate + meso-2,6-Diaminoheptanedioate <=> ADP + Orthophosphate + UDP-N-acetylmuramoyl-L-alanyl-gamma-D-glutamyl-meso-2,6-diaminopimelate (R02788, EC 6.3.2.13). Catalysed by UDP-N-acetylmuramoyl-L-alanyl-D-glutamate--2,6-diaminopimelate ligase: HYN49_01385.
  UDP-N-acetylmuramoyl-L-alanyl-gamma-D-glutamyl-meso-2,6-diaminopimelate + D-Alanyl-D-alanine => UDP-N-acetylmuramoyl-L-alanyl-D-glutamyl-6-carboxy-L-lysyl-D-alanyl-D-alanine. ATP + UDP-N-acetylmuramoyl-L-alanyl-gamma-D-glutamyl-meso-2,6-diaminopimelate + D-Alanyl-D-alanine <=> ADP + Orthophosphate + UDP-N-acetylmuramoyl-L-alanyl-D-glutamyl-6-carboxy-L-lysyl-D-alanyl-D-alanine (R04617, EC 6.3.2.10). Catalysed by Alr-MurF fusion protein: HYN49_04160; UDP-N-acetylmuramoyl-tripeptide--D-alanyl-D-alanine ligase: HYN49_06515.
  UDP-N-acetylmuramoyl-L-alanyl-D-glutamyl-6-carboxy-L-lysyl-D-alanyl-D-alanine + di-trans,poly-cis-Undecaprenyl phosphate => Undecaprenyl-diphospho-N-acetylmuramoyl-L-alanyl-D-glutamyl-meso-2,6-diaminopimeloyl-D-alanyl-D-alanine. UDP-N-acetylmuramoyl-L-alanyl-D-glutamyl-6-carboxy-L-lysyl-D-alanyl-D-alanine + di-trans,poly-cis-Undecaprenyl phosphate <=> UMP + Undecaprenyl-diphospho-N-acetylmuramoyl-L-alanyl-D-glutamyl-meso-2,6-diaminopimeloyl-D-alanyl-D-alanine (R05630, EC 2.7.8.13). Catalysed by phospho-N-acetylmuramoyl-pentapeptide-transferase: HYN49_01380.
  Undecaprenyl-diphospho-N-acetylmuramoyl-L-alanyl-D-glutamyl-meso-2,6-diaminopimeloyl-D-alanyl-D-alanine => Undecaprenyl-diphospho-N-acetylmuramoyl-(N-acetylglucosamine)-L-alanyl-D-glutamyl-meso-2,6-diaminopimeloyl-D-alanyl-D-alanine. Undecaprenyl-diphospho-N-acetylmuramoyl-L-alanyl-D-glutamyl-meso-2,6-diaminopimeloyl-D-alanyl-D-alanine + UDP-N-acetyl-alpha-D-glucosamine <=> Undecaprenyl-diphospho-N-acetylmuramoyl-(N-acetylglucosamine)-L-alanyl-D-glutamyl-meso-2,6-diaminopimeloyl-D-alanyl-D-alanine + UDP (R05032, EC 2.4.1.227). Catalysed by UDP-N-acetylglucosamine--N-acetylmuramyl-(pentapeptide) pyrophosphoryl-undecaprenol N-acetylglucosamine transferase: murG.
  UDP-N-acetyl-3-(1-carboxyvinyl)-D-glucosamine => UDP-N-acetylmuramate. UDP-N-acetylmuramate + NADP+ <=> UDP-N-acetyl-3-(1-carboxyvinyl)-D-glucosamine + NADPH + H+ (R03192, EC 1.3.1.98). Catalysed by UDP-N-acetylmuramate dehydrogenase: HYN49_07945.
  D-Alanine <=> D-Alanyl-D-alanine. ATP + 2 D-Alanine <=> ADP + Orthophosphate + D-Alanyl-D-alanine (R01150, EC 6.3.2.4). Catalysed by D-alanine-D-alanine ligase: HYN49_12815.
  trans,trans-Farnesyl diphosphate => di-trans,poly-cis-Undecaprenyl diphosphate. trans,trans-Farnesyl diphosphate + 8 Isopentenyl diphosphate <=> di-trans,poly-cis-Undecaprenyl diphosphate + 8 Diphosphate (R06447, EC 2.5.1.31). Catalysed by undecaprenyl diphosphate synthase: HYN49_01835.
  di-trans,poly-cis-Undecaprenyl diphosphate => di-trans,poly-cis-Undecaprenyl phosphate. di-trans,poly-cis-Undecaprenyl diphosphate + H2O <=> di-trans,poly-cis-Undecaprenyl phosphate + Orthophosphate (R05627, EC 3.6.1.27). Catalysed by undecaprenyl-diphosphatase: HYN49_02255; undecaprenyl-diphosphatase: HYN49_01490.

[Other genes on the map]
  HYN49_04115: monofunctional biosynthetic peptidoglycan transglycosylase [K03814; EC 2.4.99.28]
  HYN49_03400: penicillin-binding protein [K05366; EC 2.4.99.28, 3.4.16.4]
  pbpC (HYN49_02640): penicillin-binding protein 1C [K05367; EC 2.4.99.28]
  HYN49_05940: penicillin-binding protein 2 [K05515; EC 3.4.16.4]
  HYN49_01390: penicillin-binding protein [K03587; EC 3.4.16.4]

This pathway is Peptidoglycan biosynthesis - Flavobacterium pallidum.
KEGG pathway fpal00550
Class: Metabolism > Glycan biosynthesis and metabolism
